Carbohydrates and related molecules in Bacillus farraginis DSM 16013
Subsystem of EMBL GEMs Bacillus farraginis DSM 16013, a genome-scale metabolic model of Bacillus farraginis DSM 16013. It holds 16 reactions and 12 genes.
The model file names no subsystems; reactions are grouped by the subsystem or pathway that their identifiers have in BiGG, VMH, KEGG or MetaCyc, so a group may be only a fragment of its pathway.

- H2O + Nicotinamide adenine dinucleotide + Propanal => 2 H+ + Nicotinamide adenine dinucleotide - reduced + Propionate (n-C3:0) in the cytosol. Aldehyde dehydrogenase  propanal  NAD, encoded by WP_058004374.1 or WP_083498421.1.
- H2O + Nicotinamide adenine dinucleotide + Aminoacetaldehyde => Glycine + H+ + Nicotinamide adenine dinucleotide - reduced in the cytosol. Aldehyde dehydrogenase  aminoacetaldehyde  NAD, encoded by WP_058004374.1 or WP_083498421.1.
- H2O + Nicotinamide adenine dinucleotide + Hexanal => 2 H+ + Hexanoate (n-C6:0) + Nicotinamide adenine dinucleotide - reduced in the cytosol. Aldehyde dehydrogenase  hexanal  NAD (EC 1.2.1.3, 1.2.1.36, 1.2.1.48), encoded by WP_058004374.1 or WP_083498421.1.
- L-Arabinose + H+ + Nicotinamide adenine dinucleotide phosphate - reduced <=> Nicotinamide adenine dinucleotide phosphate + L Arabinitol in the cytosol. Arabinose reductase (EC 1.1.1.2, 1.1.1.21), encoded by WP_058002275.1.
- H2O + Cellobiose => 2 D-Glucose in the extracellular space. Beta glucosidase  cellobiose (EC 3.2.1.21, 3.2.1.74), encoded by WP_058005713.1.
- H2O + Alpha Methyl D glucoside => D-Glucose + Methanol in the extracellular space. Beta glucosidase  methyl alpha D glucoside (EC 3.2.1.21), encoded by WP_058005713.1.
- H2O + Beta Methylglucoside => D-Glucose + Methanol in the extracellular space. Beta glucosidase (EC 3.2.1.21), encoded by WP_058005713.1.
- H2O + Formamide => Formate + Ammonium in the cytosol. FORAMD (EC 3.5.1.49), no gene assigned.
- 2 Glyoxylate + H+ => CO2 + 2 Hydroxy 3 oxopropanoate in the cytosol. Glyoxalate carboligase (EC 4.1.1.47), no gene assigned.
- (R)-Glycerate + Nicotinamide adenine dinucleotide <=> H+ + Nicotinamide adenine dinucleotide - reduced + 2 Hydroxy 3 oxopropanoate in the cytosol. 2 hydroxy 3 oxopropionate reductase  NAD (EC 1.1.1, 1.1.1.60), encoded by WP_058002735.1.
- ATP + D Gluconate => 6-Phospho-D-gluconate + ADP + H+ in the cytosol. Gluconokinase (EC 2.7.1.12), encoded by WP_058004148.1.
- ATP + 2-Inosose => ADP + Dihydroxyacetone phosphate + 2 H+ + Malonate semialdehyde in the cytosol. Inositol catabolic reactions  lumped, no gene assigned.
- 2-Methylcitrate <=> Methylisocitrate in the cytosol. Methyl cis aconitase, encoded by WP_058004915.1.
- 2 H2O + Dextrin => 2 D-Glucose in the cytosol. Maltodextrin glucosidase  dextrin, encoded by WP_058002837.1.
- H2O + Salicin 6-phosphate => D-Glucose 6-phosphate + 2 Hydroxymethyl phenol in the cytosol. Salicin 6 phosphate glucohydrolase (EC 3.2.1.86), encoded by WP_058003497.1 or WP_058005713.1.
- Flavin adenine dinucleotide reduced [cytosol] + 2 H+ [extracellular space] + Menaquinone 7 [cytosol] => Flavin adenine dinucleotide oxidized [cytosol] + 2 H+ [cytosol] + Menaquinol 7 [cytosol]. Succinate dehydrogenase, encoded by WP_058006596.1 and WP_058006597.1 and WP_058006598.1.